# Mismatch repair - Kutzneria albida
KEGG pathway kal03430
Organism: Kutzneria albida (Prokaryotes > Bacteria > Actinomycetota > Kutzneria)
Derived from the reference map by orthology, which does not show that the pathway is active here.
Class: Genetic Information Processing > Replication and repair

DNA mismatch repair (MMR) is a highly conserved biological pathway that plays a key role in maintaining genomic stability. MMR corrects DNA mismatches generated during DNA replication, thereby preventing mutations from becoming permanent in dividing cells. MMR also suppresses homologous recombination and was recently shown to play a role in DNA damage signaling. Defects in MMR are associated with genome-wide instability, predisposition to certain types of cancer including HNPCC, resistance to certain chemotherapeutic agents, and abnormalities in meiosis and sterility in mammalian systems. The Escherichia coli MMR pathway has been extensively studied and is well characterized. In E. coli, the mismatch-activated MutS-MutL-ATP complex licenses MutH to incise the nearest unmethylated GATC sequence. UvrD and an exonuclease generate a gap. This gap is filled by pol III and DNA ligase. The GATC sites are then methylated by Dam. Several human MMR proteins have been identified based on their homology to E. coli MMR proteins. These include human homologs of MutS and MutL. Although E. coli MutS and MutL proteins are homodimers, human MutS and MutL homologs are heterodimers. The role of hemimethylated dGATC sites as a signal for strand discrimination is not conserved from E. coli to human. Human MMR is presumed to be nick-directed in vivo, and is thought to discriminate daughter and template strands using a strand-specific nick.

## Genes
- KALB_1023: UvrD/REP helicase [K03657; EC 5.6.2.4]
- KALB_8127: hypothetical protein [K03657; EC 5.6.2.4]
- KALB_1093: putative DNA helicase II-like protein [K03657; EC 5.6.2.4]
- KALB_894: Exodeoxyribonuclease 7 large subunit [K03601; EC 3.1.11.6]
- KALB_892: hypothetical protein [K03602; EC 3.1.11.6]
- KALB_8760: hypothetical protein [K03111]
- KALB_1499: hypothetical protein [K03111]
- KALB_7084: hypothetical protein [K02337; EC 2.7.7.7]
- KALB_2: DNA polymerase III subunit beta [K02338; EC 2.7.7.7]
- KALB_4863: hypothetical protein [K02338; EC 2.7.7.7]
- KALB_301: DNA polymerase III subunit beta [K02338; EC 2.7.7.7]
- KALB_236: DNA polymerase III subunit gamma/tau [K02343; EC 2.7.7.7]
- KALB_1635: hypothetical protein [K02340; EC 2.7.7.7]
- KALB_337: DNA polymerase III, delta' subunit [K02341; EC 2.7.7.7]
- KALB_1976: hypothetical protein [K02342; EC 2.7.7.7]
- KALB_8792: hypothetical protein [K02342; EC 2.7.7.7]
- KALB_1575: exonuclease RNase T and DNA polymerase III [K02342; EC 2.7.7.7]
- KALB_2544: exonuclease, RNase T and DNA polymerase III [K02342; EC 2.7.7.7]
- KALB_7437: hypothetical protein [K01972; EC 6.5.1.2]
